POLA2: predicted functional interactions
Reactome functional interaction network. Organism: Homo sapiens.

POLA2 has a predicted functional interaction (classifier score) with BLM (0.89), CDT1 (0.91), CHAF1A (0.91), GINS1 (0.91), GINS2 (0.93), GINS4 (0.90), LIG1 (0.88), RNASEH2A (0.91), SSRP1 (0.93).